Chorismate biosynthesis in Maritimibacter fusiformis

Class: Metabolic intermediate biosynthesis. Proteins placed by automatic annotation (unreviewed entries).

Sub-pathway: chorismate from D-erythrose 4-phosphate and phosphoenolpyruvate
Step 2 of 7: 3-dehydroquinate synthase (EC 4.2.3.4). Genes: aroB (FVF75_10220, A0A5D0RKV1)
  7-phospho-2-dehydro-3-deoxy-D-arabino-heptonate = 3-dehydroquinate + phosphate [RHEA:21968]
Step 3 of 7: 3-dehydroquinate dehydratase (EC 4.2.1.10). Genes: aroQ (FVF75_15450, A0A5D0R821)
  3-dehydroquinate = 3-dehydroshikimate + H2O [RHEA:21096]
Step 4 of 7: shikimate dehydrogenase (NADP(+)) (EC 1.1.1.25). Genes: aroE (FVF75_15455, A0A5D0R882), FVF75_15855 (A0A5D0R9E7)
  shikimate + NADP(+) = 3-dehydroshikimate + NADPH + H(+) [RHEA:17737]
Step 5 of 7: shikimate kinase (EC 2.7.1.71). Genes: aroK (FVF75_10215, A0A5D0RIN3)
  shikimate + ATP = 3-phosphoshikimate + ADP + H(+) [RHEA:13121]
Step 6 of 7: 3-phosphoshikimate 1-carboxyvinyltransferase (EC 2.5.1.19). Genes: aroA (FVF75_13190, A0A5D0RIH4)
  3-phosphoshikimate + phosphoenolpyruvate = 5-O-(1-carboxyvinyl)-3-phosphoshikimate + phosphate [RHEA:21256]
Step 7 of 7: chorismate synthase (EC 4.2.3.5). Genes: aroC (FVF75_16230, A0A5D0RAA5)
  5-O-(1-carboxyvinyl)-3-phosphoshikimate = chorismate + phosphate [RHEA:21020]
